S-adenosyl-L-methionine biosynthesis in Brachybacterium paraconglomeratum

Class: Amino-acid biosynthesis. Proteins placed by automatic annotation (unreviewed entries).

Sub-pathway: S-adenosyl-L-methionine from L-methionine
Step 1 of 1: methionine adenosyltransferase (EC 2.5.1.6). Genes: metK (DS079_14985, A0A426SGV1)
  L-methionine + ATP + H2O = S-adenosyl-L-methionine + phosphate + diphosphate [RHEA:21080]
